Glycolysis in Thioclava dalianensis

Class: Carbohydrate degradation. Proteins placed by automatic annotation (unreviewed entries).

Sub-pathway: D-glyceraldehyde 3-phosphate and glycerone phosphate from D-glucose
Step 2 of 4: glucose-6-phosphate isomerase (EC 5.3.1.9). Genes: pgi (DL1_04825, A0A074TJS2)
  alpha-D-glucose 6-phosphate = beta-D-fructose 6-phosphate [RHEA:11816]

Sub-pathway: D-glyceraldehyde 3-phosphate from glycerone phosphate
Step 1 of 1: triose-phosphate isomerase (EC 5.3.1.1). Genes: tpiA (DL1_09925, A0A074T9U2)
  D-glyceraldehyde 3-phosphate = dihydroxyacetone phosphate [RHEA:18585]

Sub-pathway: pyruvate from D-glyceraldehyde 3-phosphate
Step 2 of 5: phosphoglycerate kinase (EC 2.7.2.3). Genes: pgk (DL1_19950, A0A074U5Y0)
  (2R)-3-phosphoglycerate + ATP = (2R)-3-phospho-glyceroyl phosphate + ADP [RHEA:14801]
Step 3 of 5: phosphoglycerate mutase (2,3-diphosphoglycerate-dependent) (EC 5.4.2.11); phosphoglycerate mutase (2,3-diphosphoglycerate-independent) (EC 5.4.2.12). Genes: gpmI (DL1_08045, A0A074U2N7)
  (2R)-2-phosphoglycerate = (2R)-3-phosphoglycerate [RHEA:15901]
Step 4 of 5: phosphopyruvate hydratase (EC 4.2.1.11). Genes: eno (DL1_01150, A0A074TJ22)
  (2R)-2-phosphoglycerate = phosphoenolpyruvate + H2O [RHEA:10164]
Step 5 of 5: pyruvate kinase (EC 2.7.1.40). Genes: DL1_06465 (A0A074THZ6)
  pyruvate + ATP = phosphoenolpyruvate + ADP + H(+) [RHEA:18157]

Not placed at a step:
Other members. Genes: DL1_19945 (A0A074TE55)
